Complex: Predicted complex AVL9-CRYBB3-HMCN1-PHLDB3
Organism: Homo sapiens
Complex Portal accession: CPX-17095

Components:
- CRYBB3 (Beta-crystallin B3, UniProt P26998)
- PHLDB3 (Pleckstrin homology-like domain family B member 3, UniProt Q6NSJ2)
- AVL9 (Late secretory pathway protein AVL9 homolog, UniProt Q8NBF6)
- HMCN1 (Hemicentin-1, UniProt Q96RW7)

hu.MAP: huMAP3_02540.1
Evidence: machine learning method evidence used in automatic assertion (ECO:0008004)